RNA processing > RNA modification > tRNA methylation > TRM7-TRM732/TRM734 tRNA cytidine/guanosine-methyltransferase complex > component TRM732
Brachypodium distachyon, MapMan bin assignment (PLAZA 5.0)

Identifier: 16.5.7.2.2
Parent bin: RNA processing > RNA modification > tRNA methylation > TRM7-TRM732/TRM734 tRNA cytidine/guanosine-methyltransferase complex

Genes assigned to this bin (1):
- LOC100824816 (thyroid adenoma-associated protein homolog)
